MapMan bin: Protein biosynthesis > translation initiation > Pre-Initiation Complex (PIC) module > eIF3 mRNA-to-PIC binding complex > component eIF3k
Species: Spirodela polyrhiza
Database: MapMan bin assignment (PLAZA 5.0)
Identifier: 17.4.1.3.11
Parent bin: Protein biosynthesis > translation initiation > Pre-Initiation Complex (PIC) module > eIF3 mRNA-to-PIC binding complex

Genes assigned to this bin (2):
- Spipo20G0008100
- Spipo20G0017600
